D-Arginine and D-ornithine metabolism in Mycolicibacterium sp.
Subsystem of Mycolicibacterium sp. 46.1-1 (Dengtongchu/Genome-metabolic-model), a genome-scale metabolic model of Mycolicibacterium sp.. It holds 5 reactions and 1 gene.
The model file names no subsystems; reactions are grouped by the subsystem or pathway that their identifiers have in BiGG, VMH, KEGG or MetaCyc, so a group may be only a fragment of its pathway.

1. ORNR
   Ornithine → D-Ornithine  (cytosol)

2. O45AM
   D-Ornithine → (2R,4S)-2,4-diaminopentanoate + H+  (cytosol)

3. DOP1
   (2R,4S)-2,4-diaminopentanoate + H2O + NADP+ → 2-amino-4-oxopentanoate + NADPH + Ammonium  (cytosol)
   Genes: NODE_1_length_707657_cov_58_370032_180

4. A24T
   2-amino-4-oxopentanoate + CoA → Acetyl-CoA + D-Alanine  (cytosol)

5. DOP2
   (2R,4S)-2,4-diaminopentanoate + H2O + NAD+ → 2-amino-4-oxopentanoate + NADH + Ammonium  (cytosol)
   Genes: NODE_1_length_707657_cov_58_370032_180